Alanine and Aspartate Metabolism in Halomonas elongata HEK1
Subsystem of EMBL GEMs Halomonas elongata HEK1, a genome-scale metabolic model of Halomonas elongata HEK1. It holds 4 reactions and 4 genes.
The model file names no subsystems; reactions are grouped by the subsystem or pathway that their identifiers have in BiGG, VMH, KEGG or MetaCyc, so a group may be only a fragment of its pathway.

1. L-alanine transaminase (ALATA_L), EC 2.6.1.2
   2-Oxoglutarate + L-Alanine <=> L-Glutamate + Pyruvate  (cytosol)
   Genes: WP_013331769.1 or WP_065241157.1

2. Aspartate transaminase (ASPTA), EC 2.6.1.1
   2-Oxoglutarate + L-Aspartate <=> L-Glutamate + Oxaloacetate  (cytosol)
   Genes: WP_065240504.1 or WP_065241157.1

3. L-asparaginase (ASNN), EC 3.5.1.38
   L-Asparagine + H2O => L-Aspartate + Ammonium  (cytosol)
   Genes: WP_065240603.1

4. L-asparaginase (ASNNpp), EC 3.5.1.38
   L-Asparagine + H2O => L-Aspartate + Ammonium  (periplasm)
   Genes: WP_065240603.1